DNA damage response > DNA repair mechanisms > homologous recombination repair (HR) > Smc5-Smc6 complex > SMC6 component
Arabidopsis thaliana, MapMan bin assignment (Mercator4 X4, Ensembl Plants 39)

Identifier: 14.5.6.5.2
Parent bin: DNA damage response > DNA repair mechanisms > homologous recombination repair (HR) > Smc5-Smc6 complex

Genes assigned to this bin (2):
- SMC6A (structural maintenance of chromosomes 6A)
- MIM (P-loop containing nucleoside triphosphate hydrolases superfamily protein)
